Organism: Chryseobacterium pennipullorum. Proteins placed by automatic annotation (unreviewed entries).

Other members. Genes: fahA (DRF67_13300, A0A3D9AZU8)

Pathway: L-phenylalanine degradation (amino-acid degradation) in Chryseobacterium pennipullorum.
